EMBL GEMs Neptuniibacter caesariensis MED92: Oxidative Phosphorylation
Organism: Neptuniibacter caesariensis MED92
25 reactions and 27 genes.
The model file names no subsystems; reactions are grouped by the subsystem or pathway that their identifiers have in BiGG, VMH, KEGG or MetaCyc, so a group may be only a fragment of its pathway.

1. Cytochrome oxidase bd (ubiquinol-8: 2 protons) (CYTBD)
   2 H+ [cytosol] + 0.5 O2 [cytosol] + Ubiquinol-8 [cytosol] → H2O [cytosol] + Ubiquinone-8 [cytosol] + 2 H+ [extracellular space]
   Genes: WP_007020662.1 and WP_007020663.1

2. Cytochrome oxidase bd (ubiquinol-8: 2 protons) (periplasm) (CYTBDpp)
   2 H+ [cytosol] + 0.5 O2 [cytosol] + Ubiquinol-8 [cytosol] → H2O [cytosol] + Ubiquinone-8 [cytosol] + 2 H+ [periplasm]
   Genes: WP_007020662.1 and WP_007020663.1

3. Glucose dehydrogenase (ubiquinone-8 as acceptor) (periplasm) (GLCDpp)
   Ubiquinone-8 [cytosol] + D-Glucose [periplasm] + H2O [periplasm] → Ubiquinol-8 [cytosol] + D-Gluconate [periplasm] + H+ [periplasm]
   Genes: WP_007021830.1

4. Hydrogenase (ubiquinone-8: 2 protons) (HYD1)
   2 H+ [cytosol] + H2 [cytosol] + Ubiquinone-8 [cytosol] → Ubiquinol-8 [cytosol] + 2 H+ [extracellular space]
   Genes: WP_007019928.1 and WP_007019929.1 and WP_007019930.1

5. Hydrogenase (ubiquinone-8: 2 protons) (periplasm) (HYD1pp)
   2 H+ [cytosol] + H2 [cytosol] + Ubiquinone-8 [cytosol] → Ubiquinol-8 [cytosol] + 2 H+ [periplasm]
   Genes: WP_007019928.1 and WP_007019929.1 and WP_007019930.1

6. D-lactate dehydrogenase (LDH_D2)
   D-Lactate + Ubiquinone-8 → Pyruvate + Ubiquinol-8  (cytosol)
   Genes: WP_007020895.1

7. L-Lactate dehydrogenase (ubiquinone) (L_LACD2), EC 1.1.2.3
   L-Lactate + Ubiquinone-8 → Pyruvate + Ubiquinol-8  (cytosol)
   Genes: WP_007021262.1

8. NADH dehydrogenase (ubiquinone-8 ) (NADH5)
   H+ + NADH + Ubiquinone-8 → NAD+ + Ubiquinol-8  (cytosol)
   Genes: WP_007019505.1

9. NADPH Quinone Reductase (Ubiquinone-8) (NADPHQR2)
   H+ + NADPH + Ubiquinone-8 → NADP+ + Ubiquinol-8  (cytosol)
   Genes: WP_007020034.1 or WP_007021542.1

10. NAD transhydrogenase (NADTRHD), EC 1.6.1.3
   NAD+ + NADPH → NADH + NADP+  (cytosol)
   Genes: WP_007019539.1

11. Nitrite Reductase (NADH) (NTRIR2x), EC 1.7.1.4
   5 H+ + 3 NADH + Nitrite → 2 H2O + 3 NAD+ + Ammonium  (cytosol)
   Genes: WP_007022594.1 and WP_007022595.1

12. QRr
   H+ + NADPH + Ubiquinone → NADP+ + Ubiquinol  (cytosol)
   Genes: WP_007019850.1

13. Thioredoxin reductase (NADPH) (TRDR), EC 1.8.1.9
   H+ + NADPH + Oxidized thioredoxin → NADP+ + Reduced thioredoxin  (cytosol)
   Genes: WP_007019561.1 or WP_007019818.1 or WP_007021712.1 or (WP_007019561.1 and WP_007019818.1) or (WP_007019818.1 and WP_007021414.1)

14. CYO1b
   0.5 O2 + 2 Ferrocytochrome c C42H53FeN8O6S2 → H2O + 2 Ferricytochrome c  (cytosol)
   Genes: WP_007021338.1 and WP_007021339.1 and WP_007021340.1 and WP_007021341.1

15. CYO1 KT (CYO1_KT)
   2 H+ [cytosol] + Ubiquinol-8 [cytosol] + 2 Ferricytochrome c [cytosol] → Ubiquinone-8 [cytosol] + 2 H+ [periplasm] + 2 Ferrocytochrome c C42H53FeN8O6S2 [cytosol]
   Genes: WP_007020846.1 and WP_007020847.1 and WP_007020848.1

16. Cytochrome oxidase bd (menaquinol-8: 2 protons) (periplasm) (CYTBD2pp)
   2 H+ [cytosol] + Menaquinol 8 [cytosol] + 0.5 O2 [cytosol] → H2O [cytosol] + Menaquinone 8 [cytosol] + 2 H+ [periplasm]
   Genes: WP_007020662.1 and WP_007020663.1

17. Hydrogenase (menaquinone8: 2 protons) (periplasm) (HYD2pp)
   2 H+ [cytosol] + H2 [cytosol] + Menaquinone 8 [cytosol] → Menaquinol 8 [cytosol] + 2 H+ [periplasm]
   Genes: WP_007019928.1 and WP_007019929.1 and WP_007019930.1

18. L-Lactate dehydrogenase (menaquinone) (L_LACD3), EC 1.1.2.3
   L-Lactate + Menaquinone 8 → Menaquinol 8 + Pyruvate  (cytosol)
   Genes: WP_007021262.1

19. NADH dehydrogenase (menaquinone-8 & 0 protons) (NADH10)
   H+ + Menaquinone 8 + NADH → Menaquinol 8 + NAD+  (cytosol)
   Genes: WP_007019505.1 or WP_007019953.1

20. NADPH Quinone Reductase (Menaquinone-8) (NADPHQR3)
   H+ + Menaquinone 8 + NADPH → Menaquinol 8 + NADP+  (cytosol)
   Genes: WP_007019953.1 or WP_007020034.1

21. Hydrogenase (Demethylmenaquinone-8: 2 protons) (HYD3), EC 1.18.99.1
   2-Demethylmenaquinone 8 [cytosol] + 2 H+ [cytosol] + H2 [cytosol] → 2-Demethylmenaquinol 8 [cytosol] + 2 H+ [extracellular space]
   Genes: WP_007019928.1 and WP_007019929.1 and WP_007019930.1

22. Tetrathionate Dehydrogenase Demethylmenaquinol 8 periplasm (TETDHpp2)
   2-Demethylmenaquinol 8 [cytosol] + Tetrathionate [periplasm] → 2-Demethylmenaquinone 8 [cytosol] + 2 H+ [periplasm] + 2 Thiosulfate [periplasm]

23. Hydrogenase (Demethylmenaquinone-8: 2 protons) (periplasm) (HYD3pp), EC 1.18.99.1
   2-Demethylmenaquinone 8 [cytosol] + 2 H+ [cytosol] + H2 [cytosol] → 2-Demethylmenaquinol 8 [cytosol] + 2 H+ [periplasm]
   Genes: WP_007019928.1 and WP_007019929.1 and WP_007019930.1

24. NADH dehydrogenase (demethylmenaquinone-8 & 0 protons) (NADH9)
   2-Demethylmenaquinone 8 + H+ + NADH → 2-Demethylmenaquinol 8 + NAD+  (cytosol)
   Genes: WP_007019505.1

25. NADPH Quinone Reductase (2-Demethylmenaquinone-8) (NADPHQR4)
   2-Demethylmenaquinone 8 + H+ + NADPH → 2-Demethylmenaquinol 8 + NADP+  (cytosol)
   Genes: WP_007020034.1